Pathway: Amino sugar and nucleotide sugar metabolism - Sinorhizobium americanum
KEGG pathway same00520
Organism: Sinorhizobium americanum (Prokaryotes > Bacteria > Alphaproteobacteria > Sinorhizobium)
Derived from the reference map by orthology, which does not show that the pathway is active here.
Class: Metabolism > Glycan biosynthesis and metabolism

## UDP-MurNAc biosynthesis, Fru-6P => UDP-MurNAc (module M00995, complete in this genome)
1) D-Fructose 6-phosphate => D-Glucosamine 6-phosphate. L-Glutamine + D-Fructose 6-phosphate <=> L-Glutamate + D-Glucosamine 6-phosphate (R00768, EC 2.6.1.16). Catalysed by glutamine---fructose-6-phosphate transaminase (isomerizing): glmS (SAMCFNEI73_Ch0181), glmS (SAMCFNEI73_Ch1741), glmS (SAMCFNEI73_pB0380).
2) D-Glucosamine 6-phosphate <=> alpha-D-Glucosamine 1-phosphate. alpha-D-Glucosamine 1-phosphate <=> D-Glucosamine 6-phosphate (R02060, EC 5.4.2.10). Catalysed by phosphoglucosamine mutase: glmM (SAMCFNEI73_Ch3143).
3) alpha-D-Glucosamine 1-phosphate => N-Acetyl-alpha-D-glucosamine 1-phosphate. Acetyl-CoA + alpha-D-Glucosamine 1-phosphate <=> CoA + N-Acetyl-alpha-D-glucosamine 1-phosphate (R05332, EC 2.3.1.157). Catalysed by bifunctional UDP-N-acetylglucosamine pyrophosphorylase / glucosamine-1-phosphate N-acetyltransferase: glmU (SAMCFNEI73_Ch1739).
4) N-Acetyl-alpha-D-glucosamine 1-phosphate => UDP-N-acetyl-alpha-D-glucosamine. UTP + N-Acetyl-alpha-D-glucosamine 1-phosphate <=> Diphosphate + UDP-N-acetyl-alpha-D-glucosamine (R00416, EC 2.7.7.23). Catalysed by bifunctional UDP-N-acetylglucosamine pyrophosphorylase / glucosamine-1-phosphate N-acetyltransferase: glmU.
5) UDP-N-acetyl-alpha-D-glucosamine => UDP-N-acetyl-3-(1-carboxyvinyl)-D-glucosamine. Phosphoenolpyruvate + UDP-N-acetyl-alpha-D-glucosamine <=> UDP-N-acetyl-3-(1-carboxyvinyl)-D-glucosamine + Orthophosphate (R00660, EC 2.5.1.7). Catalysed by UDP-N-acetylglucosamine 1-carboxyvinyltransferase: murA (SAMCFNEI73_Ch0578).
6) UDP-N-acetyl-3-(1-carboxyvinyl)-D-glucosamine => UDP-N-acetylmuramate. UDP-N-acetylmuramate + NAD+ <=> UDP-N-acetyl-3-(1-carboxyvinyl)-D-glucosamine + NADH + H+ (R03191, EC 1.3.1.98). Catalysed by UDP-N-acetylmuramate dehydrogenase: murB (SAMCFNEI73_Ch2460). Alternatively: UDP-N-acetylmuramate + NADP+ <=> UDP-N-acetyl-3-(1-carboxyvinyl)-D-glucosamine + NADPH + H+ (R03192, EC 1.3.1.98). Catalysed by UDP-N-acetylmuramate dehydrogenase: murB.

## UDP-Glc biosynthesis, Glc => UDP-Glc (module M00549, complete in this genome)
1) alpha-D-Glucose => alpha-D-Glucose 6-phosphate. ATP + alpha-D-Glucose <=> ADP + alpha-D-Glucose 6-phosphate (R01786, EC 2.7.1.2). Catalysed by glucokinase: glk (SAMCFNEI73_Ch0205).
2) alpha-D-Glucose 6-phosphate <=> D-Glucose 1-phosphate. D-Glucose 1-phosphate <=> alpha-D-Glucose 6-phosphate (R00959, EC 5.4.2.2). Catalysed by phosphoglucomutase: pgm (SAMCFNEI73_Ch3272); phosphomannomutase / phosphoglucomutase: algC (SAMCFNEI73_pC0982).
3) D-Glucose 1-phosphate <=> UDP-glucose. UTP + D-Glucose 1-phosphate <=> Diphosphate + UDP-glucose (R00289, EC 2.7.7.9). Catalysed by UTP--glucose-1-phosphate uridylyltransferase: exoN (SAMCFNEI73_Ch3239), exoN (SAMCFNEI73_pC1265).

## UDP-GlcA/GalA biosynthesis, UDP-Glc => UDP-GlcA => UDP-GalA (module M00999, complete in this genome)
1) UDP-glucose => UDP-glucuronate. UDP-glucose + H2O + 2 NAD+ <=> UDP-glucuronate + 2 NADH + 2 H+ (R00286, EC 1.1.1.22). Catalysed by UDPglucose 6-dehydrogenase: rkpK (SAMCFNEI73_Ch1149).
2) UDP-glucuronate <=> UDP-D-galacturonate (R01385, EC 5.1.3.6). Catalysed by UDP-glucuronate 4-epimerase: lspL (SAMCFNEI73_Ch1150).

## UDP-Galf biosynthesis, UDP-Glc => UDP-Galf (module M01004, complete in this genome)
1) UDP-glucose <=> UDP-alpha-D-galactose (R00291, EC 5.1.3.2). Catalysed by UDP-glucose 4-epimerase: galE (SAMCFNEI73_Ch0548), SAMCFNEI73_pC1103, exoB (SAMCFNEI73_pC1249).
2) UDP-alpha-D-galactose <=> UDP-alpha-D-galactofuranose (R00505, EC 5.4.99.9). Catalysed by UDP-galactopyranose mutase: rfbD (SAMCFNEI73_Ch0623).

## UDP-MurNAc biosynthesis, anhMurNAc => UDP-MurNAc (module M00996, partly present)
1) 1,6-Anhydro-N-acetyl-beta-muramate => N-Acetylmuramic acid 6-phosphate. ATP + 1,6-Anhydro-N-acetyl-beta-muramate + H2O <=> ADP + N-Acetylmuramic acid 6-phosphate (R12755, EC 2.7.1.170). Catalysed by anhydro-N-acetylmuramic acid kinase: anmK (SAMCFNEI73_Ch1923).
2) N-Acetylmuramic acid 6-phosphate => N-Acetylmuramate. Reaction R11785. No gene is listed for this step.
3) N-Acetylmuramate => N-Acetylmuramic acid alpha-1-phosphate. N-Acetylmuramate + ATP <=> N-Acetylmuramic acid alpha-1-phosphate + ADP (R11024, EC 2.7.1.221). Catalysed by N-acetylmuramate 1-kinase: SAMCFNEI73_Ch0038.
4) N-Acetylmuramic acid alpha-1-phosphate => UDP-N-acetylmuramate. N-Acetylmuramic acid alpha-1-phosphate + UTP <=> UDP-N-acetylmuramate + Diphosphate (R11025, EC 2.7.7.99). Catalysed by N-acetyl-alpha-D-muramate 1-phosphate uridylyltransferase: SAMCFNEI73_Ch0037.

## GDP-Man biosynthesis, Fru-6P => GDP-Man (module M01000, partly present)
1) D-Fructose 6-phosphate <=> D-Mannose 6-phosphate. D-Mannose 6-phosphate <=> D-Fructose 6-phosphate (R00772, EC 5.3.1.8). Catalysed by mannose-6-phosphate isomerase: pmi (SAMCFNEI73_Ch3402).
2) D-Mannose 6-phosphate <=> D-Mannose 1-phosphate (R01818, EC 5.4.2.8). Catalysed by phosphomannomutase / phosphoglucomutase: algC.
3) D-Mannose 1-phosphate <=> GDP-mannose. Reaction R00885. No gene is listed for this step.

## Further reactions
  UDP-glucuronate => UDP-D-xylose. UDP-glucuronate <=> UDP-D-xylose + CO2 (R01384, EC 4.1.1.35). Catalysed by UDP-glucuronate decarboxylase: SAMCFNEI73_Ch3078, SAMCFNEI73_pC1211.
  N-Acetyl-D-glucosamine 6-phosphate => D-Glucosamine 6-phosphate. N-Acetyl-D-glucosamine 6-phosphate + H2O <=> D-Glucosamine 6-phosphate + Acetate (R02059, EC 3.5.1.25). Catalysed by N-acetylglucosamine-6-phosphate deacetylase: nagA (SAMCFNEI73_Ch0182).
  N-Acetyl-D-glucosamine => N-Acetyl-alpha-D-glucosamine 1-phosphate. N-Acetyl-D-glucosamine + ATP <=> N-Acetyl-alpha-D-glucosamine 1-phosphate + ADP (R08968, EC 2.7.1.162, 2.7.1.-). Catalysed by N-acetylmuramate 1-kinase: SAMCFNEI73_Ch0038.
  D-Glucosamine => D-Glucosamine 6-phosphate. ATP + D-Glucosamine <=> ADP + D-Glucosamine 6-phosphate (R01961, EC 2.7.1.8). Catalysed by glucosamine kinase: SAMCFNEI73_Ch0179.
  Chitobiose => N-Acetyl-D-glucosamine. Chitobiose + H2O <=> 2 N-Acetyl-D-glucosamine (R00022, EC 3.2.1.52). Catalysed by beta-N-acetylhexosaminidase: nagZ (SAMCFNEI73_Ch1658), SAMCFNEI73_pC1461; hexosaminidase: SAMCFNEI73_pC0928.
  N-Acetylmuramic acid 6-phosphate <=> N-Acetyl-D-glucosamine 6-phosphate. (R)-Lactate + N-Acetyl-D-glucosamine 6-phosphate <=> N-Acetylmuramic acid 6-phosphate + H2O (R08555, EC 4.2.1.126). Catalysed by N-acetylmuramic acid 6-phosphate etherase: murQ (SAMCFNEI73_Ch0178).
  alpha-D-Glucose 6-phosphate <=> beta-D-Fructose 6-phosphate (R02740, EC 5.3.1.9). Catalysed by glucose-6-phosphate isomerase: pgi (SAMCFNEI73_Ch0487).
  alpha-D-Glucose 6-phosphate <=> D-Fructose 6-phosphate (R13199, EC 5.3.1.9). Catalysed by glucose-6-phosphate isomerase: pgi.
  D-Glucose 1-phosphate <=> ADP-glucose. ATP + D-Glucose 1-phosphate <=> Diphosphate + ADP-glucose (R00948, EC 2.7.7.27). Catalysed by glucose-1-phosphate adenylyltransferase: glgC (SAMCFNEI73_Ch3270).
  D-Glucose 1-phosphate <=> CDP-glucose. CTP + D-Glucose 1-phosphate <=> Diphosphate + CDP-glucose (R00956, EC 2.7.7.33). Catalysed by glucose-1-phosphate cytidylyltransferase: rfbF (SAMCFNEI73_Ch2770).
  D-Glucose 1-phosphate => dTDP-glucose. dTTP + D-Glucose 1-phosphate <=> Diphosphate + dTDP-glucose (R02328, EC 2.7.7.24). Catalysed by glucose-1-phosphate thymidylyltransferase: rmlA (SAMCFNEI73_pC0217).
  UDP-glucose => UDP-6-sulfoquinovose. UDP-glucose + Sulfite <=> UDP-6-sulfoquinovose + H2O (R05775, EC 3.13.1.1). Catalysed by UDP-sulfoquinovose synthase: sqdB (SAMCFNEI73_Ch3159).
  1,4-beta-D-Xylan => D-Xylose. D-Xylose + 1,4-beta-D-Xylan <=> 1,4-beta-D-Xylan + H2O (R01433, EC 3.2.1.37). Catalysed by xylan 1,4-beta-xylosidase: xynB (SAMCFNEI73_Ch2147).
  UDP-L-arabinose <=> UDP-L-arabinofuranose (R09009, EC 5.4.99.9). Catalysed by UDP-galactopyranose mutase: rfbD.
  Arabinan => L-Arabinose. Arabinan + H2O <=> Arabinan + L-Arabinose (R01762, EC 3.2.1.55). Catalysed by alpha-L-arabinofuranosidase: abfA (SAMCFNEI73_Ch1262).
  D-Mannose => D-Mannose 6-phosphate. Protein N(pi)-phospho-L-histidine + D-Mannose <=> Protein histidine + D-Mannose 6-phosphate (R02630, EC 2.7.1.191). Catalysed by mannose PTS system EIIA component: SAMCFNEI73_Ch0042.
  D-Fructose => D-Fructose 6-phosphate. ATP + D-Fructose <=> ADP + D-Fructose 6-phosphate (R00760, EC 2.7.1.4). Catalysed by fructokinase: frk (SAMCFNEI73_Ch0486), mak (SAMCFNEI73_Ch3404).

## Modules complete in this genome
  UDP-Glc biosynthesis, Glc => UDP-Glc (M00549)
  UDP-GlcNAc biosynthesis, prokaryotes, Fru-6P => UDP-GlcNAc (M00909)
  UDP-MurNAc biosynthesis, Fru-6P => UDP-MurNAc (M00995)
  UDP-GlcA/GalA biosynthesis, UDP-Glc => UDP-GlcA => UDP-GalA (M00999)
  UDP-Galf biosynthesis, UDP-Glc => UDP-Galf (M01004)
